Tartrate degradation in Roseomonas mucosa

Class: Carbohydrate acid metabolism. Proteins placed by automatic annotation (unreviewed entries).

Sub-pathway: 2-hydroxy-3-oxosuccinate from L-tartrate
Step 1 of 1: tartrate dehydrogenase (EC 1.1.1.93); tartrate decarboxylase (EC 4.1.1.73); D-malate dehydrogenase (decarboxylating) (EC 1.1.1.83). Genes: APZ41_003860 (A0A1S8D9Y7)
  (2R,3R)-tartrate + NAD(+) = 2-hydroxy-3-oxosuccinate + NADH + H(+) [RHEA:15209]
  (2R,3R)-tartrate + H(+) = (R)-glycerate + CO2 [RHEA:13317]
  tartrate + NAD(+) = 2-hydroxy-3-oxosuccinate + NADH + H(+) [RHEA:18853]
  (2R,3S)-tartrate + NAD(+) = 2-hydroxy-3-oxosuccinate + NADH + H(+) [RHEA:16457]
  (R)-malate + NAD(+) = pyruvate + CO2 + NADH [RHEA:18365]
